One subsystem of EMBL GEMs Methylocapsa palsarum NE2, a genome-scale metabolic model of Methylocapsa palsarum NE2: 4 reactions and 5 genes.
The model file names no subsystems; reactions are grouped by the subsystem or pathway that their identifiers have in BiGG, VMH, KEGG or MetaCyc, so a group may be only a fragment of its pathway.

reaction | equation | compartment | EC | gene rule | PMID
Glycerol-3-phosphate dehydrogenase (FAD) | Flavin adenine dinucleotide oxidized + Glycerol 3-phosphate -> Dihydroxyacetone phosphate + Flavin adenine dinucleotide reduced | cytosol | 1.1.99.5 | WP_091679279.1 | -
Inositol 2-dehydrogenase | Myo-Inositol + Nicotinamide adenine dinucleotide -> H+ + Nicotinamide adenine dinucleotide - reduced + 2-Inosose | cytosol | 1.1.1.18 | WP_091685740.1 | -
3-oxoacid CoA-transferase (Succinyl-CoA: acetoacetate) | Acetoacetate + Succinyl-CoA -> Acetoacetyl-CoA + Succinate | cytosol | 2.8.3.5 | WP_091676636.1 or WP_091676640.1 or (WP_091676636.1 and WP_091676640.1) | -
Pyruvate,phosphate dikinase. | ATP + Phosphate + Pyruvate -> AMP + H+ + Phosphoenolpyruvate + Diphosphate | cytosol | 2.7.9.1 | WP_091677943.1 | -

Subsystem: Central Metabolism